Organism: Triticum turgidum
Source: MapMan bin assignment (PLAZA 5.0)

Genes assigned to this bin (6):
TRITD4Av1G198890, TRITD4Bv1G008200, TRITD5Av1G142070, TRITD5Bv1G131510, TRITD6Av1G054870, TRITD6Bv1G065820

MapMan bin: Protein homeostasis > proteolysis > cysteine-type peptidase activities > C26-class gamma-glutamyl peptidase
Identifier: 19.4.1.5
Parent bin: Protein homeostasis > proteolysis > cysteine-type peptidase activities
